Organism: Allomuricauda ruestringensis DSM 13258. Proteins placed by automatic annotation (unreviewed entries).

Member: tRNA-guanosine(34) preQ1 transglycosylase (EC 2.4.2.29). Genes: tgt (Murru_2242, G2PMW9)
  7-aminomethyl-7-carbaguanine + guanosine(34) in tRNA = 7-aminomethyl-7-carbaguanosine(34) in tRNA + guanine [RHEA:24104]
Member: S-adenosylmethionine:tRNA ribosyltransferase-isomerase (EC 2.4.99.17). Genes: queA (Murru_1988, G2PKZ8)
  7-aminomethyl-7-carbaguanosine(34) in tRNA + S-adenosyl-L-methionine = epoxyqueuosine(34) in tRNA + adenine + L-methionine + 2 H(+) [RHEA:32155]
Member: epoxyqueuosine reductase (EC 1.17.99.6). Genes: queG (Murru_1865, G2PJV0)
  epoxyqueuosine(34) in tRNA + AH2 = queuosine(34) in tRNA + A + H2O [RHEA:32159]

Pathway: tRNA-queuosine biosynthesis (trna modification) in Allomuricauda ruestringensis DSM 13258.
